One subsystem of AGORA2 Bifidobacterium animalis subsp animalis YL2, a genome-scale metabolic model of Bifidobacterium animalis subsp animalis YL2, version 2.01: 91 reactions and 4 genes.

1. 3-methylbutanoyl-ACPmalonyl-[acyl-carrier-protein] C-acyltransferase (decarboxylating), EC 2.3.1.41
   3-methylbutanoyl-ACP,isovaleryl-ACP + H+ + Malonyl-[acyl-carrier protein] → 5-methyl-3-oxo-hexanoyl-ACP + acyl carrier protein + CO2  (cytosol)

2. 5-methyl-3-oxo-hexanoyl-ACPNADP+ oxidoreductase, EC 1.1.1.100
   5-methyl-3-oxo-hexanoyl-ACP + H+ + NADPH ⇌ 5-methyl-3-hydroxy-hexanoyl-ACP + NADP+  (cytosol)

3. 5-methyl-3-hydroxy-hexanoyl-ACP hydro-lyase, EC 4.2.1.59
   5-methyl-3-hydroxy-hexanoyl-ACP → 5-methyl-trans-hex-2-enoyl-ACP + H2O  (cytosol)

4. 5mthex2eACP[c][e]:nad[c]P+ oxidoreductase (A-specific), EC 1.3.1.10
   5-methyl-trans-hex-2-enoyl-ACP + H+ + NADPH → 5-methyl-hexanoyl-ACP + NADP+  (cytosol)

5. 5-methyl-hexanoyl-ACPmalonyl-[acyl-carrier-protein] C-acyltransferase (decarboxylating), EC 2.3.1.41
   5-methyl-hexanoyl-ACP + H+ + Malonyl-[acyl-carrier protein] → 7-methyl-3-oxo-octanoyl-ACP + acyl carrier protein + CO2  (cytosol)

6. 7-methyl-3-oxo-octanoyl-ACPNADP+ oxidoreductase, EC 1.1.1.100
   7-methyl-3-oxo-octanoyl-ACP + H+ + NADPH ⇌ 7-methyl-3-hydroxy-octanoyl-ACP + NADP+  (cytosol)

7. 7-methyl-3-hydroxy-octanoyl-ACP hydro-lyase, EC 4.2.1.59
   7-methyl-3-hydroxy-octanoyl-ACP → 7-methyl-trans-oct-2-enoyl-ACP + H2O  (cytosol)

8. 7mtoct2eACP[c][e]:nad[c]P+ oxidoreductase (A-specific), EC 1.3.1.10
   7-methyl-trans-oct-2-enoyl-ACP + H+ + NADPH → 7-methyl-octanoyl-ACP + NADP+  (cytosol)

9. 7-methyl-octanoyl-ACPmalonyl-[acyl-carrier-protein] C-acyltransferase (decarboxylating), EC 2.3.1.41
   7-methyl-octanoyl-ACP + H+ + Malonyl-[acyl-carrier protein] → 9-methyl-3-oxo-decanoyl-ACP + acyl carrier protein + CO2  (cytosol)

10. 9-methyl-3-oxo-decanoyl-ACPNADP+ oxidoreductase, EC 1.1.1.100
   9-methyl-3-oxo-decanoyl-ACP + H+ + NADPH ⇌ 9-methyl-3-hydroxy-decanoyl-ACP + NADP+  (cytosol)

11. 9-methyl-3-hydroxy-decanoyl-ACP hydro-lyase, EC 4.2.1.59
   9-methyl-3-hydroxy-decanoyl-ACP → 9-methyl-trans-dec-2-enoyl-ACP + H2O  (cytosol)

12. 9-methyl-trans-dec-2-enoyl-ACPNAD+ oxidoreductase (A-specific), EC 1.3.1.9
   9-methyl-trans-dec-2-enoyl-ACP + H+ + NADH → 9-methyl-decanoyl-ACP + NAD+  (cytosol)

13. 9-methyl-decanoyl-ACPmalonyl-[acyl-carrier-protein] C-acyltransferase (decarboxylating), EC 2.3.1.41
   9-methyl-decanoyl-ACP + H+ + Malonyl-[acyl-carrier protein] → 11-methyl-3-oxo-dodecanoyl-ACP + acyl carrier protein + CO2  (cytosol)

14. 11-methyl-3-oxo-dodecanoyl-ACPNADP+ oxidoreductase, EC 1.1.1.100
   11-methyl-3-oxo-dodecanoyl-ACP + H+ + NADPH ⇌ 11-methyl-3-hydroxy-dodecanoyl-ACP + NADP+  (cytosol)

15. 11-methyl-3-hydroxy-dodecanoyl-ACP hydro-lyase, EC 4.2.1.59
   11-methyl-3-hydroxy-dodecanoyl-ACP → 11-methyl-trans-dodec-2-enoyl-ACP + H2O  (cytosol)

16. 11-methyl-trans-dodec-2-enoyl-ACPNAD+ oxidoreductase (A-specific), EC 1.3.1.9
   11-methyl-trans-dodec-2-enoyl-ACP + H+ + NADH → 11-methyl-dodecanoyl-ACP + NAD+  (cytosol)

17. 11-methyl-dodecanoyl-ACPmalonyl-[acyl-carrier-protein] C-acyltransferase (decarboxylating), EC 2.3.1.41
   11-methyl-dodecanoyl-ACP + H+ + Malonyl-[acyl-carrier protein] → 13-methyl-3-oxo-tetra-decanoyl-ACP + acyl carrier protein + CO2  (cytosol)

18. 13-methyl-3-oxo-tetra-decanoyl-ACPNADP+ oxidoreductase, EC 1.1.1.100
   13-methyl-3-oxo-tetra-decanoyl-ACP + H+ + NADPH ⇌ 13-methyl-3-hydroxy-tetra-decanoyl-ACP + NADP+  (cytosol)

19. 13-methyl-3-hydroxy-tetra-decanoyl-ACP hydro-lyase, EC 4.2.1.59
   13-methyl-3-hydroxy-tetra-decanoyl-ACP → 13-methyl-trans-tetra-dec-2-enoyl-ACP + H2O  (cytosol)

20. 13-methyl-trans-tetra-dec-2-enoyl-ACPNAD+ oxidoreductase (A-specific), EC 1.3.1.9
   13-methyl-trans-tetra-dec-2-enoyl-ACP + H+ + NADH → 13-methyl-tetra-decanoyl-ACP + NAD+  (cytosol)

21. 13-methyl-tetra-decanoyl-ACPmalonyl-[acyl-carrier-protein] C-acyltransferase (decarboxylating), EC 2.3.1.41
   13-methyl-tetra-decanoyl-ACP + H+ + Malonyl-[acyl-carrier protein] → 15-methyl-3-oxo-hexa-decanoyl-ACP + acyl carrier protein + CO2  (cytosol)

22. 15-methyl-3-oxo-hexa-decanoyl-ACPNADP+ oxidoreductase, EC 1.1.1.100
   15-methyl-3-oxo-hexa-decanoyl-ACP + H+ + NADPH ⇌ 15-methyl-3-hydroxy-hexa-decanoyl-ACP + NADP+  (cytosol)

23. 15-methyl-3-hydroxy-hexa-decanoyl-ACP hydro-lyase, EC 4.2.1.59
   15-methyl-3-hydroxy-hexa-decanoyl-ACP → 15-methyl-trans-hexa-dec-2-enoyl-ACP + H2O  (cytosol)

24. 15mtpalm2eACP[c][e]:nad[c]P+ oxidoreductase (A-specific), EC 1.3.1.10
   15-methyl-trans-hexa-dec-2-enoyl-ACP + H+ + NADPH → 15-methyl-hexa-decanoyl-ACP + NADP+  (cytosol)

25. 4-methyl-3-oxo-hexanoyl-ACPmalonyl-[acyl-carrier-protein] C-acyltransferase (decarboxylating), EC 2.3.1.41
   2-methylbutanoyl-ACP,2-methylbutyryl-ACP + H+ + Malonyl-[acyl-carrier protein] → 4-methyl-3-oxo-hexanoyl-ACP + acyl carrier protein + CO2  (cytosol)

26. 4-methyl-3-oxo-hexanoyl-ACPNADP+ oxidoreductase, EC 1.1.1.100
   4-methyl-3-oxo-hexanoyl-ACP + H+ + NADPH ⇌ 4-methyl-3-hydroxy-hexanoyl-ACP + NADP+  (cytosol)

27. 4-methyl-3-hydroxy-hexanoyl-ACP hydro-lyase, EC 4.2.1.59
   4-methyl-3-hydroxy-hexanoyl-ACP → 4-methyl-trans-hex-2-enoyl-ACP + H2O  (cytosol)

28. 4mthex2eACP[c][e]:nad[c]P+ oxidoreductase (A-specific), EC 1.3.1.10
   4-methyl-trans-hex-2-enoyl-ACP + H+ + NADPH → 4-methyl-hexanoyl-ACP + NADP+  (cytosol)

29. 4-methyl-hexanoyl-ACPmalonyl-[acyl-carrier-protein] C-acyltransferase (decarboxylating), EC 2.3.1.41
   4-methyl-hexanoyl-ACP + H+ + Malonyl-[acyl-carrier protein] → 6-methyl-3-oxo-octanoyl-ACP + acyl carrier protein + CO2  (cytosol)

30. 6-methyl-3-oxo-octanoyl-ACPNADP+ oxidoreductase, EC 1.1.1.100
   6-methyl-3-oxo-octanoyl-ACP + H+ + NADPH ⇌ 6-methyl-3-hydroxy-octanoyl-ACP + NADP+  (cytosol)

31. 6-methyl-3-hydroxy-octanoyl-ACP hydro-lyase, EC 4.2.1.59
   6-methyl-3-hydroxy-octanoyl-ACP → 6-methyl-trans-oct-2-enoyl-ACP + H2O  (cytosol)

32. 6-methyl-trans-oct-2-enoyl-ACPNAD+ oxidoreductase (A-specific), EC 1.3.1.9
   6-methyl-trans-oct-2-enoyl-ACP + H+ + NADH → 6-methyl-octanoyl-ACP + NAD+  (cytosol)

33. 6-methyl-octanoyl-ACPmalonyl-[acyl-carrier-protein] C-acyltransferase (decarboxylating), EC 2.3.1.41
   6-methyl-octanoyl-ACP + H+ + Malonyl-[acyl-carrier protein] → 8-methyl-3-oxo-decanoyl-ACP + acyl carrier protein + CO2  (cytosol)

34. 8-methyl-3-oxo-decanoyl-ACPNADP+ oxidoreductase, EC 1.1.1.100
   8-methyl-3-oxo-decanoyl-ACP + H+ + NADPH ⇌ 8-methyl-3-hydroxy-decanoyl-ACP + NADP+  (cytosol)

35. 8-methyl-3-hydroxy-decanoyl-ACP hydro-lyase, EC 4.2.1.59
   8-methyl-3-hydroxy-decanoyl-ACP → 8-methyl-trans-dec-2-enoyl-ACP + H2O  (cytosol)

36. 8-methyl-trans-dec-2-enoyl-ACPNAD+ oxidoreductase (A-specific), EC 1.3.1.9
   8-methyl-trans-dec-2-enoyl-ACP + H+ + NADH → 8-methyl-decanoyl-ACP + NAD+  (cytosol)

37. 8-methyl-decanoyl-ACPmalonyl-[acyl-carrier-protein] C-acyltransferase (decarboxylating), EC 2.3.1.41
   8-methyl-decanoyl-ACP + H+ + Malonyl-[acyl-carrier protein] → 10-methyl-3-oxo-dodecanoyl-ACP + acyl carrier protein + CO2  (cytosol)

38. 10-methyl-3-oxo-dodecanoyl-ACPNADP+ oxidoreductase, EC 1.1.1.100
   10-methyl-3-oxo-dodecanoyl-ACP + H+ + NADPH ⇌ 10-methyl-3-hydroxy-dodecanoyl-ACP + NADP+  (cytosol)

39. 10-methyl-3-hydroxy-dodecanoyl-ACP hydro-lyase, EC 4.2.1.59
   10-methyl-3-hydroxy-dodecanoyl-ACP → 10-methyl-trans-dodec-2-enoyl-ACP + H2O  (cytosol)

40. 10mtddec2eACP[c][e]:nad[c]P+ oxidoreductase (A-specific), EC 1.3.1.10
   10-methyl-trans-dodec-2-enoyl-ACP + H+ + NADPH → 10-methyl-dodecanoyl-ACP + NADP+  (cytosol)

41. 10-methyl-dodecanoyl-ACPmalonyl-[acyl-carrier-protein] C-acyltransferase (decarboxylating), EC 2.3.1.41
   10-methyl-dodecanoyl-ACP + H+ + Malonyl-[acyl-carrier protein] → 12-methyl-3-oxo-tetra-decanoyl-ACP + acyl carrier protein + CO2  (cytosol)

42. 12-methyl-3-oxo-tetra-decanoyl-ACPNADP+ oxidoreductase, EC 1.1.1.100
   12-methyl-3-oxo-tetra-decanoyl-ACP + H+ + NADPH ⇌ 12-methyl-3-hydroxy-tetra-decanoyl-ACP + NADP+  (cytosol)

43. 12-methyl-3-hydroxy-tetra-decanoyl-ACP hydro-lyase, EC 4.2.1.59
   12-methyl-3-hydroxy-tetra-decanoyl-ACP → 12-methyl-trans-tetra-dec-2-enoyl-ACP + H2O  (cytosol)

44. 12-methyl-trans-tetra-dec-2-enoyl-ACPNAD+ oxidoreductase (A-specific), EC 1.3.1.9
   12-methyl-trans-tetra-dec-2-enoyl-ACP + H+ + NADH → 12-methyl-tetra-decanoyl-ACP + NAD+  (cytosol)

45. 12-methyl-tetra-decanoyl-ACPmalonyl-[acyl-carrier-protein] C-acyltransferase (decarboxylating), EC 2.3.1.41
   12-methyl-tetra-decanoyl-ACP + H+ + Malonyl-[acyl-carrier protein] → 14-methyl-3-oxo-hexa-decanoyl-ACP + acyl carrier protein + CO2  (cytosol)

46. 14-methyl-3-oxo-hexa-decanoyl-ACPNADP+ oxidoreductase, EC 1.1.1.100
   14-methyl-3-oxo-hexa-decanoyl-ACP + H+ + NADPH ⇌ 14-methyl-3-hydroxy-hexa-decanoyl-ACP + NADP+  (cytosol)

47. 14-methyl-3-hydroxy-hexa-decanoyl-ACP hydro-lyase, EC 4.2.1.59
   14-methyl-3-hydroxy-hexa-decanoyl-ACP → 14-methyl-trans-hexa-dec-2-enoyl-ACP + H2O  (cytosol)

48. 14mtpalm2eACP[c][e]:nad[c]P+ oxidoreductase (A-specific), EC 1.3.1.10
   14-methyl-trans-hexa-dec-2-enoyl-ACP + H+ + NADPH → 14-methyl-hexa-decanoyl-ACP + NADP+  (cytosol)

49. Fatty-Acid- Coenzyme A Ligase (Tetradecanoate), EC 6.2.1.3
   ATP + CoA + tetradecanoate (n-C14:0) → AMP + Diphosphate + Tetradecanoyl-CoA (n-C14:0CoA)  (cytosol)
   Genes: Bifidobacterium_animalis_subsp_animalis_YL2__.RAST.CDS.1423 or Bifidobacterium_animalis_subsp_animalis_YL2__.RAST.CDS.913 or Bifidobacterium_animalis_subsp_animalis_YL2__.RAST.CDS.1640 or Bifidobacterium_animalis_subsp_animalis_YL2__.RAST.CDS.1555

50. C160 Fatty Acid Activation, EC 6.2.1.3
   ATP + CoA + Hexadecanoate (n-C16:0) → AMP + Palmitoyl-CoA (n-C16:0CoA) + Diphosphate  (cytosol)
   Genes: Bifidobacterium_animalis_subsp_animalis_YL2__.RAST.CDS.1423 or Bifidobacterium_animalis_subsp_animalis_YL2__.RAST.CDS.913 or Bifidobacterium_animalis_subsp_animalis_YL2__.RAST.CDS.1640 or Bifidobacterium_animalis_subsp_animalis_YL2__.RAST.CDS.1555

51. Fatty-Acid- Coenzyme A Ligase (Hexadecenoate)
   ATP + CoA + Hexadecenoate (n-C16:1) ⇌ AMP + Hexadecenoyl-CoA (n-C16:1CoA) + Diphosphate  (cytosol)
   Genes: Bifidobacterium_animalis_subsp_animalis_YL2__.RAST.CDS.1640 or Bifidobacterium_animalis_subsp_animalis_YL2__.RAST.CDS.1555 or Bifidobacterium_animalis_subsp_animalis_YL2__.RAST.CDS.1423 or Bifidobacterium_animalis_subsp_animalis_YL2__.RAST.CDS.913

52. C180 Fatty Acid Activation, EC 6.2.1.3
   ATP + CoA + octadecanoate (n-C18:0) → AMP + Diphosphate + Stearoyl-CoA (n-C18:0CoA)  (cytosol)
   Genes: Bifidobacterium_animalis_subsp_animalis_YL2__.RAST.CDS.913 or Bifidobacterium_animalis_subsp_animalis_YL2__.RAST.CDS.1423 or Bifidobacterium_animalis_subsp_animalis_YL2__.RAST.CDS.1555 or Bifidobacterium_animalis_subsp_animalis_YL2__.RAST.CDS.1640

53. C181 Fatty Acid Activation, EC 6.2.1.3
   ATP + CoA + octadecenoate (n-C18:1) → AMP + Octadecenoyl-CoA (n-C18:1CoA) + Diphosphate  (cytosol)
   Genes: Bifidobacterium_animalis_subsp_animalis_YL2__.RAST.CDS.1423 or Bifidobacterium_animalis_subsp_animalis_YL2__.RAST.CDS.913 or Bifidobacterium_animalis_subsp_animalis_YL2__.RAST.CDS.1640 or Bifidobacterium_animalis_subsp_animalis_YL2__.RAST.CDS.1555

54. fatty-acid--CoA ligase (ANTEISO15), EC 6.2.1.3
   ATP + CoA + Fatty acid (Anteiso-C15:0) ⇌ fa4coa,Anteiso-C15:0 CoA Anteisopentadecanoyl-CoA + AMP + Diphosphate  (cytosol)
   Genes: Bifidobacterium_animalis_subsp_animalis_YL2__.RAST.CDS.913 or Bifidobacterium_animalis_subsp_animalis_YL2__.RAST.CDS.1423 or Bifidobacterium_animalis_subsp_animalis_YL2__.RAST.CDS.1555 or Bifidobacterium_animalis_subsp_animalis_YL2__.RAST.CDS.1640

55. fatty-acid--CoA ligase (ANTEISO17), EC 6.2.1.3
   ATP + CoA + Fatty acid (Anteiso-C17:0) ⇌ fa12coa,Anteiso-C17:0 CoA Anteisoheptadecanoyl-CoA + AMP + Diphosphate  (cytosol)
   Genes: Bifidobacterium_animalis_subsp_animalis_YL2__.RAST.CDS.1640 or Bifidobacterium_animalis_subsp_animalis_YL2__.RAST.CDS.1555 or Bifidobacterium_animalis_subsp_animalis_YL2__.RAST.CDS.1423 or Bifidobacterium_animalis_subsp_animalis_YL2__.RAST.CDS.913

56. fatty-acid--CoA ligase (ISO14), EC 6.2.1.3
   ATP + CoA + Fatty acid (Iso-C14:0) ⇌ AMP + fa1coa,Iso-C14:0 CoA Isotetradecanoyl-CoA + Diphosphate  (cytosol)
   Genes: Bifidobacterium_animalis_subsp_animalis_YL2__.RAST.CDS.913 or Bifidobacterium_animalis_subsp_animalis_YL2__.RAST.CDS.1423 or Bifidobacterium_animalis_subsp_animalis_YL2__.RAST.CDS.1555 or Bifidobacterium_animalis_subsp_animalis_YL2__.RAST.CDS.1640

57. fatty-acid--CoA ligase (ISO15), EC 6.2.1.3
   ATP + CoA + Fatty acid (Iso-C15:0) ⇌ AMP + fa3coa,Iso-C15:0 CoA Isopentadecanoyl-CoA + Diphosphate  (cytosol)
   Genes: Bifidobacterium_animalis_subsp_animalis_YL2__.RAST.CDS.913 or Bifidobacterium_animalis_subsp_animalis_YL2__.RAST.CDS.1423 or Bifidobacterium_animalis_subsp_animalis_YL2__.RAST.CDS.1555 or Bifidobacterium_animalis_subsp_animalis_YL2__.RAST.CDS.1640

58. fatty-acid--CoA ligase (ISO16), EC 6.2.1.3
   ATP + CoA + Fatty acid (iso-C16:0) ⇌ AMP + fa6coa,Iso-C16:0 CoA Isohexadecanoyl-CoA + Diphosphate  (cytosol)
   Genes: Bifidobacterium_animalis_subsp_animalis_YL2__.RAST.CDS.1555 or Bifidobacterium_animalis_subsp_animalis_YL2__.RAST.CDS.1640 or Bifidobacterium_animalis_subsp_animalis_YL2__.RAST.CDS.913 or Bifidobacterium_animalis_subsp_animalis_YL2__.RAST.CDS.1423

59. fatty-acid--CoA ligase (ISO17), EC 6.2.1.3
   ATP + CoA + Fatty acid (Iso-C17:0) ⇌ AMP + fa11coa, Iso-C17:0 CoA Isoheptadecanoyl-CoA + Diphosphate  (cytosol)
   Genes: Bifidobacterium_animalis_subsp_animalis_YL2__.RAST.CDS.1423 or Bifidobacterium_animalis_subsp_animalis_YL2__.RAST.CDS.913 or Bifidobacterium_animalis_subsp_animalis_YL2__.RAST.CDS.1640 or Bifidobacterium_animalis_subsp_animalis_YL2__.RAST.CDS.1555

60. beta-ketoacyl-ACP synthase, EC 2.3.1.41
   Acetyl-ACP + H+ + Malonyl-[acyl-carrier protein] → acyl carrier protein + Acetoacetyl-ACP + CO2  (cytosol)

61. 3-oxoacyl-[acyl-carrier-protein] reductase (n-C4:0), EC 1.1.1.100
   Acetoacetyl-ACP + H+ + NADPH ⇌ (3R)-3-Hydroxyacyl-[acyl-carrier protein] + NADP+  (cytosol)

62. 3-hydroxyacyl-[acyl-carrier-protein] dehydratase (n-C4:0), EC 4.2.1.59
   (3R)-3-Hydroxyacyl-[acyl-carrier protein] → But-2-enoyl-[acyl-carrier protein] + H2O  (cytosol)

63. enoyl-[acyl-carrier-protein] reductase (NADH) (n-C4:0), EC 1.3.1.9
   But-2-enoyl-[acyl-carrier protein] + H+ + NADH → Butyryl-ACP (n-C4:0ACP) + NAD+  (cytosol)

64. 3-oxoacyl-[acyl-carrier-protein] synthase (n-C6:0), EC 2.3.1.41
   Butyryl-ACP (n-C4:0ACP) + H+ + Malonyl-[acyl-carrier protein] → 3-Oxohexanoyl-[acyl-carrier protein] + acyl carrier protein + CO2  (cytosol)

65. 3-oxoacyl-[acyl-carrier-protein] reductase (n-C6:0), EC 1.1.1.100
   3-Oxohexanoyl-[acyl-carrier protein] + H+ + NADPH ⇌ (R)-3-Hydroxyhexanoyl-[acyl-carrier protein] + NADP+  (cytosol)

66. 3-hydroxyacyl-[acyl-carrier-protein] dehydratase (n-C6:0), EC 4.2.1.59
   (R)-3-Hydroxyhexanoyl-[acyl-carrier protein] → H2O + trans-Hex-2-enoyl-[acyl-carrier protein]  (cytosol)

67. enoyl-[acyl-carrier-protein] reductase (NADH) (n-C6:0), EC 1.3.1.9
   H+ + NADH + trans-Hex-2-enoyl-[acyl-carrier protein] → Hexanoyl-ACP (n-C6:0ACP) + NAD+  (cytosol)

68. 3-oxoacyl-[acyl-carrier-protein] synthase (n-C8:0), EC 2.3.1.41
   H+ + Hexanoyl-ACP (n-C6:0ACP) + Malonyl-[acyl-carrier protein] → 3-Oxooctanoyl-[acyl-carrier protein] + acyl carrier protein + CO2  (cytosol)

69. 3-oxoacyl-[acyl-carrier-protein] reductase (n-C8:0), EC 1.1.1.100
   3-Oxooctanoyl-[acyl-carrier protein] + H+ + NADPH ⇌ (R)-3-Hydroxyoctanoyl-[acyl-carrier protein] + NADP+  (cytosol)

70. 3-hydroxyacyl-[acyl-carrier-protein] dehydratase (n-C8:0), EC 4.2.1.59
   (R)-3-Hydroxyoctanoyl-[acyl-carrier protein] → H2O + trans-Oct-2-enoyl-[acyl-carrier protein]  (cytosol)

71. enoyl-[acyl-carrier-protein] reductase (NADH) (n-C8:0), EC 1.3.1.9
   H+ + NADH + trans-Oct-2-enoyl-[acyl-carrier protein] → NAD+ + Octanoyl-ACP (n-C8:0ACP)  (cytosol)

72. 3-oxoacyl-[acyl-carrier-protein] synthase (n-C10:0), EC 2.3.1.41
   H+ + Malonyl-[acyl-carrier protein] + Octanoyl-ACP (n-C8:0ACP) → 3-Oxodecanoyl-[acyl-carrier protein] + acyl carrier protein + CO2  (cytosol)

73. 3-oxoacyl-[acyl-carrier-protein] reductase (n-C10:0), EC 1.1.1.100
   3-Oxodecanoyl-[acyl-carrier protein] + H+ + NADPH ⇌ (R)-3-Hydroxydecanoyl-[acyl-carrier protein] + NADP+  (cytosol)

74. 3-hydroxyacyl-[acyl-carrier-protein] dehydratase (n-C10:0), EC 4.2.1.59
   (R)-3-Hydroxydecanoyl-[acyl-carrier protein] → H2O + trans-Dec-2-enoyl-[acyl-carrier protein]  (cytosol)

75. enoyl-[acyl-carrier-protein] reductase (NADH) (n-C10:0), EC 1.3.1.9
   H+ + NADH + trans-Dec-2-enoyl-[acyl-carrier protein] → Decanoyl-ACP (n-C10:0ACP) + NAD+  (cytosol)

76. 3-oxoacyl-[acyl-carrier-protein] synthase (n-C12:0), EC 2.3.1.41
   Decanoyl-ACP (n-C10:0ACP) + H+ + Malonyl-[acyl-carrier protein] → 3-Oxododecanoyl-[acyl-carrier protein] + acyl carrier protein + CO2  (cytosol)

77. 3-oxoacyl-[acyl-carrier-protein] reductase (n-C12:0), EC 1.1.1.100
   3-Oxododecanoyl-[acyl-carrier protein] + H+ + NADPH ⇌ (R)-3-Hydroxydodecanoyl-[acyl-carrier protein] + NADP+  (cytosol)

78. 3-hydroxyacyl-[acyl-carrier-protein] dehydratase (n-C12:0), EC 4.2.1.59
   (R)-3-Hydroxydodecanoyl-[acyl-carrier protein] → H2O + trans-Dodec-2-enoyl-[acyl-carrier protein]  (cytosol)

79. enoyl-[acyl-carrier-protein] reductase (NADH) (n-C12:0), EC 1.3.1.9
   H+ + NADH + trans-Dodec-2-enoyl-[acyl-carrier protein] → Dodecanoyl-ACP (n-C12:0ACP) + NAD+  (cytosol)

80. 3-oxoacyl-[acyl-carrier-protein] synthase (n-C14:0), EC 2.3.1.41
   Dodecanoyl-ACP (n-C12:0ACP) + H+ + Malonyl-[acyl-carrier protein] → 3-Oxotetradecanoyl-[acyl-carrier protein] + acyl carrier protein + CO2  (cytosol)

81. 3-oxoacyl-[acyl-carrier-protein] reductase (n-C14:0), EC 1.1.1.100
   3-Oxotetradecanoyl-[acyl-carrier protein] + H+ + NADPH ⇌ (R)-3-Hydroxytetradecanoyl-[acyl-carrier protein] + NADP+  (cytosol)

82. 3-hydroxyacyl-[acyl-carrier-protein] dehydratase (n-C14:0), EC 4.2.1.59
   (R)-3-Hydroxytetradecanoyl-[acyl-carrier protein] → H2O + trans-Tetradec-2-enoyl-[acyl-carrier protein]  (cytosol)

83. enoyl-[acyl-carrier-protein] reductase (NADH) (n-C14:0), EC 1.3.1.9
   H+ + NADH + trans-Tetradec-2-enoyl-[acyl-carrier protein] → Myristoyl-ACP (n-C14:0ACP) + NAD+  (cytosol)

84. 3-oxoacyl-[acyl-carrier-protein] synthase (n-C16:0), EC 2.3.1.41
   H+ + Malonyl-[acyl-carrier protein] + Myristoyl-ACP (n-C14:0ACP) → 3-Oxohexadecanoyl-[acyl-carrier protein] + acyl carrier protein + CO2  (cytosol)

85. 3-oxoacyl-[acyl-carrier-protein] reductase (n-C16:0), EC 1.1.1.100
   3-Oxohexadecanoyl-[acyl-carrier protein] + H+ + NADPH ⇌ R-3-hydroxypalmitoyl-[acyl-carrier protein] + NADP+  (cytosol)

86. 3-hydroxyacyl-[acyl-carrier-protein] dehydratase (n-C16:0), EC 4.2.1.59
   R-3-hydroxypalmitoyl-[acyl-carrier protein] → H2O + trans-Hexadec-2-enoyl-[acyl-carrier protein]  (cytosol)

87. enoyl-[acyl-carrier-protein] reductase (NADH) (n-C16:0), EC 1.3.1.9
   H+ + NADH + trans-Hexadec-2-enoyl-[acyl-carrier protein] → NAD+ + Palmitoyl-ACP (n-C16:0ACP)  (cytosol)

88. 3-oxoacyl-[acyl-carrier-protein] synthase (n-C18:0), EC 2.3.1.41
   H+ + Malonyl-[acyl-carrier protein] + Palmitoyl-ACP (n-C16:0ACP) → 3-Oxooctadecanoyl-[acyl-carrier protein] + acyl carrier protein + CO2  (cytosol)

89. 3-oxoacyl-[acyl-carrier-protein] reductase (n-C18:0), EC 1.1.1.100
   3-Oxooctadecanoyl-[acyl-carrier protein] + H+ + NADPH ⇌ (R)-3-Hydroxyoctadecanoyl-[acyl-carrier protein] + NADP+  (cytosol)

90. 3-hydroxyacyl-[acyl-carrier-protein] dehydratase (n-C18:0), EC 4.2.1.59
   (R)-3-Hydroxyoctadecanoyl-[acyl-carrier protein] → H2O + trans-octadec-2-enoyl-[acyl-carrier protein]  (cytosol)

91. enoyl-[acyl-carrier-protein] reductase (NADH) (n-C18:0), EC 1.3.1.9
   H+ + NADH + trans-octadec-2-enoyl-[acyl-carrier protein] → NAD+ + Octadecanoyl-ACP (n-C18:0ACP)  (cytosol)

Genes: Bifidobacterium_animalis_subsp_animalis_YL2__.RAST.CDS.1423, Bifidobacterium_animalis_subsp_animalis_YL2__.RAST.CDS.913, Bifidobacterium_animalis_subsp_animalis_YL2__.RAST.CDS.1640, Bifidobacterium_animalis_subsp_animalis_YL2__.RAST.CDS.1555

Subsystem: Fatty acid synthesis